1-deoxy-D-xylulose 5-phosphate biosynthesis in Mycobacterium shottsii

Class: Metabolic intermediate biosynthesis. Proteins placed by automatic annotation (unreviewed entries).

Sub-pathway: 1-deoxy-D-xylulose 5-phosphate from D-glyceraldehyde 3-phosphate and pyruvate
Step 1 of 1: 1-deoxy-D-xylulose-5-phosphate synthase (EC 2.2.1.7). Genes: dxs (MSHO_51520, A0A7I7LJP9)
  D-glyceraldehyde 3-phosphate + pyruvate + H(+) = 1-deoxy-D-xylulose 5-phosphate + CO2 [RHEA:12605]
